Organism: Mus musculus (translated from human by orthology)
Evidence: text mining, prediction, high-throughput screens or automatic expansion of pathway diagrams; not curated as such by hand

Text-mined or predicted regulation:
Transcription factors without a cited paper, each regulates transcription of [this gene product]: Ctcf [ENCODE-proximal, PAZAR, DoRothEA confidence D]; E2f4, Ets1, Foxp1, Tfap2c [PAZAR, DoRothEA confidence D]; Nrf1, Rad21 [ENCODE-proximal]

Target: Eid2b
Identifier: E9Q2Y0